Organism: Lotus japonicus
Source: MapMan bin assignment (PLAZA 5.0)

O-acetyltransferase (4):
LjContig00081g0010826, Lj6g0007553, Lj3g0022427, Lj2g0003640

O-acetylserine sulfydrylase (3):
LjContig00408g0002428, Lj4g0005956, Lj1g0025085

MapMan bin: Amino acid metabolism > biosynthesis > serine family > cysteine
Identifier: 4.1.4.2
Parent bin: Amino acid metabolism > biosynthesis > serine family
Child terms with annotated genes: Amino acid metabolism > biosynthesis > serine family > cysteine > serine O-acetyltransferase (SAT) (4); Amino acid metabolism > biosynthesis > serine family > cysteine > O-acetylserine sulfydrylase (OASS) (3)
